Organism: Psilocybe cyanescens. Proteins placed by automatic annotation (unreviewed entries).

Sub-pathway: xanthine from guanine
Step 1 of 1: guanine deaminase (EC 3.5.4.3). Genes: CVT25_001051 (A0A409XB21)
  guanine + H2O + H(+) = xanthine + NH4(+) [RHEA:14665]

Pathway: guanine degradation (purine metabolism) in Psilocybe cyanescens.
